Non-phosphorylated Entner-Doudoroff pathway in Cellvibrio japonicus Ueda107

Genome GCF_000019225.1 (Gammaproteobacteria); 5 of 11 orthologous groups present.

- Gld, Glucose 1-dehydrogenase (COG2303; EC 1.1.5.9): CJA_RS02630 (WP_012486217.1, 1141 aa), CJA_RS14895 (WP_012488674.1, 662 aa), CJA_RS14905 (WP_041551588.1, 263 aa), CJA_RS14925 (WP_012488679.1, 581 aa)
- Gnl, Gluconolactonase (COG3386; EC 3.1.1.17): CJA_RS01695 (WP_041551889.1, 301 aa), CJA_RS09750 (WP_012487609.1, 342 aa), CJA_RS13395 (WP_012488368.1, 301 aa)
- GntK, Gluconate kinase (COG3265; EC 2.7.1.12): CJA_RS04180 (WP_012486507.1, 196 aa)
- GntF, Gluconate kinase (COG1070; EC 2.7.1.12): CJA_RS14740 (WP_012488640.1, 493 aa)
- Gad, Gluconate dehydratase (COG4948; EC 4.2.1.39): CJA_RS14770 (WP_012488647.1, 402 aa)
Not found in this genome: Gdh (COG1063), CutA (COG1529), CutB (COG1319), CutC (COG2080), GckA (COG2379), GarK (COG1929)
